DTDP-L-rhamnose biosynthesis in Allobosea lupini

Class: Carbohydrate biosynthesis. Proteins placed by automatic annotation (unreviewed entries).

Member: dTDP-4-dehydrorhamnose 3,5-epimerase (EC 5.1.3.13). Genes: SAMN04515666_104128 (A0A1H7QUA9)
  dTDP-4-dehydro-6-deoxy-alpha-D-glucose = dTDP-4-dehydro-beta-L-rhamnose [RHEA:16969]
Member: dTDP-4-dehydrorhamnose reductase (EC 1.1.1.133). Genes: SAMN04515666_105356 (A0A1H7T7V0), SAMN04515666_107104 (A0A1H7VH68)
  dTDP-beta-L-rhamnose + NADP(+) = dTDP-4-dehydro-beta-L-rhamnose + NADPH + H(+) [RHEA:21796]
